Organism: Amborella trichopoda
Source: MapMan bin assignment (PLAZA 5.0)

Genes assigned to this bin (1):
- ATR0582G044

MapMan bin: Protein modification > acetylation > NatC N-terminal acetylase complex > catalytic component NAA30
Identifier: 18.2.3.1
Parent bin: Protein modification > acetylation > NatC N-terminal acetylase complex
